FAD biosynthesis in Acidipila rosea

Class: Cofactor biosynthesis. Proteins placed by automatic annotation (unreviewed entries).

Sub-pathway: FAD from FMN
Step 1 of 1: FAD synthase (EC 2.7.7.2); riboflavin kinase (EC 2.7.1.26). Genes: C7378_1322 (A0A4R1LB58)
  FMN + ATP + H(+) = FAD + diphosphate [RHEA:17237]
  riboflavin + ATP = FMN + ADP + H(+) [RHEA:14357]
